A KEGG organism pathway
Organism: Heterocephalus glaber (naked mole-rat) (Eukaryotes > Animals > Mammals > Rodents)
Projected from a reference pathway through KEGG orthologs, so not all of it need apply to this organism.

## Reaction sequence 1
Step 1: Palmitoyl-CoA => 3-Dehydrosphinganine. Palmitoyl-CoA + L-Serine <=> 3-Dehydrosphinganine + CoA + CO2 (R01281, EC 2.3.1.50). Catalysed by serine palmitoyltransferase: Sptlc3 (101702482), Sptlc2 (101702355), Sptlc1 (101716616).
Step 2: 3-Dehydrosphinganine => Sphinganine. Sphinganine + NADP+ <=> 3-Dehydrosphinganine + NADPH + H+ (R02978, EC 1.1.1.102). Catalysed by 3-dehydrosphinganine reductase: Kdsr (101702019).
Step 3: Sphinganine => Dihydroceramide. Acyl-CoA + Sphinganine <=> CoA + Dihydroceramide (R06517, EC 2.3.1.291, 2.3.1.297, 2.3.1.298, 2.3.1.299). Catalysed by sphingoid base N-stearoyltransferase: Cers1 (101705418); sphingoid base N-palmitoyltransferase: Cers6 (101713278), Cers5 (101701089); very-long-chain ceramide synthase: Cers2 (101716285), Cers4 (101715336); very-long-chain ceramide synthase / ultra-long-chain ceramide synthase: Cers3 (101702770).
Step 4: Dihydroceramide => N-Acylsphingosine. Dihydroceramide + 2 Ferrocytochrome b5 + Oxygen + 2 H+ <=> N-Acylsphingosine + 2 Ferricytochrome b5 + 2 H2O (R06519, EC 1.14.19.17). Catalysed by sphingolipid 4-desaturase/C4-monooxygenase: Degs2 (101706415), Degs1 (101722992).
Step 5: N-Acylsphingosine => Sphingosine. N-Acylsphingosine + H2O <=> Fatty acid + Sphingosine (R01494, EC 3.5.1.23). Catalysed by alkaline ceramidase: Acer2 (101723877), Acer1 (101702052); acid ceramidase: Asah1 (101724913); neutral ceramidase: Asah2 (101709668).

## Reaction sequence 2
Step 1: N-Acylsphingosine => Glucosylceramide. UDP-glucose + N-Acylsphingosine <=> UDP + Glucosylceramide (R01497, EC 2.4.1.80). Catalysed by ceramide glucosyltransferase: Ugcg (101716042).
Step 2: Glucosylceramide => Lactosylceramide. Glucosylceramide + UDP-alpha-D-galactose <=> Lactosylceramide + UDP (R03354, EC 2.4.1.274). Catalysed by beta-1,4-galactosyltransferase 6: B4galt6 (101726172); beta-1,4-galactosyltransferase 5: B4galt5 (101699877).

## Reaction sequence 3
Step 1: Sphingosine => Sphingosine 1-phosphate. Sphingosine + ATP <=> Sphingosine 1-phosphate + ADP (R01926, EC 2.7.1.91). Catalysed by sphingosine kinase: Sphk1 (101711606), Sphk2 (101720879).
Step 2: Sphingosine 1-phosphate => Ethanolamine phosphate. Sphingosine 1-phosphate <=> Ethanolamine phosphate + Hexadecenal (R06516, EC 4.1.2.27). Catalysed by sphinganine-1-phosphate aldolase: Sgpl1 (101719478), 101700996.

## Reaction sequence 4
Step 1: N-Acylsphingosine => Galactosylceramide. UDP-alpha-D-galactose + N-Acylsphingosine <=> UDP + Galactosylceramide (R01500, EC 2.4.1.47). Catalysed by ceramide galactosyltransferase: Ugt8 (101702896).
Step 2: Galactosylceramide => Sulfatide. 3'-Phosphoadenylyl sulfate + Galactosylceramide <=> Adenosine 3',5'-bisphosphate + Sulfatide (R04017, EC 2.8.2.11). Catalysed by galactosylceramide sulfotransferase: Gal3st1 (101706903).
Step 3: New starting compound: 1-Alkyl-2-acylglycerol => Galactosyl-1-alkyl-2-acylglycerol. 1-Alkyl-2-acylglycerol + UDP-alpha-D-galactose <=> Galactosyl-1-alkyl-2-acylglycerol + UDP (R10804, EC 2.4.1.47). Catalysed by ceramide galactosyltransferase: Ugt8.
Step 4: Galactosyl-1-alkyl-2-acylglycerol => Seminolipid. 3'-Phosphoadenylyl sulfate + Galactosyl-1-alkyl-2-acylglycerol <=> Adenosine 3',5'-bisphosphate + Seminolipid (R10805, EC 2.8.2.11). Catalysed by galactosylceramide sulfotransferase: Gal3st1.

## Further reactions
Dihydroceramide => Sphinganine. Dihydroceramide + H2O <=> Fatty acid + Sphinganine (R06518, EC 3.5.1.23). Catalysed by dihydroceramidase: 106007497, Acer3 (101714598); acid ceramidase: Asah1; neutral ceramidase: Asah2.
Sphinganine => Sphinganine 1-phosphate. ATP + Sphinganine <=> ADP + Sphinganine 1-phosphate (R02976, EC 2.7.1.91). Catalysed by sphingosine kinase: Sphk1, Sphk2.
Sphinganine 1-phosphate => Ethanolamine phosphate. Sphinganine 1-phosphate <=> Ethanolamine phosphate + Hexadecanal (R02464, EC 4.1.2.27). Catalysed by sphinganine-1-phosphate aldolase: Sgpl1, 101700996.
Sphinganine 1-phosphate => Sphinganine. Sphinganine 1-phosphate + H2O <=> Sphinganine + Orthophosphate (R06520, EC 3.1.3.4). Catalysed by phospholipid phosphatase: Plpp1 (101724889), Plpp2 (101725640), Plpp3 (101699454); sphingosine-1-phosphate phosphatase 1: Sgpp1 (101710628), 101698443, 101697333; sphingosine-1-phosphate phosphotase 2: Sgpp2 (101701693).
Phytoceramide => Phytosphingosine. Phytoceramide + H2O <=> Fatty acid + Phytosphingosine (R06528, EC 3.5.1.23). Catalysed by acid ceramidase: Asah1; neutral ceramidase: Asah2.
N-Acylsphingosine => Ceramide 1-phosphate. ATP + N-Acylsphingosine <=> ADP + Ceramide 1-phosphate (R01495, EC 2.7.1.138). Catalysed by ceramide kinase: Cerk (101720871).
Ceramide 1-phosphate => N-Acylsphingosine. Ceramide 1-phosphate + H2O <=> N-Acylsphingosine + Orthophosphate (R06522, EC 3.1.3.4). Catalysed by phospholipid phosphatase: Plpp1, Plpp2, Plpp3; sphingosine-1-phosphate phosphatase 1: Sgpp1, 101698443, 101697333; sphingosine-1-phosphate phosphotase 2: Sgpp2.
Galactosylceramide => N-Acylsphingosine. Galactosylceramide + H2O <=> D-Galactose + N-Acylsphingosine (R03617, EC 3.2.1.46). Catalysed by galactosylceramidase: Galc (101721890).
Sphingomyelin => N-Acylsphingosine. Sphingomyelin + H2O <=> N-Acylsphingosine + Choline phosphate (R02541, EC 3.1.4.12). Catalysed by sphingomyelin phosphodiesterase: Smpd1 (101699079); sphingomyelin phosphodiesterase 2: Smpd2 (101702568); sphingomyelin phosphodiesterase 3: Smpd3 (101722154); sphingomyelin phosphodiesterase 4: Smpd4 (101699020); ectonucleotide pyrophosphatase/phosphodiesterase family member 7: Enpp7 (101723307).
N-Acylsphingosine <=> Sphingomyelin. N-Acylsphingosine + Phosphatidylcholine <=> Sphingomyelin + 1,2-Diacyl-sn-glycerol (R08969, EC 2.7.8.27). Catalysed by sphingomyelin synthase / ceramide phosphoethanolamine synthase / phosphatidylethanolamine phospholipase C: Sgms1 (101710267), Sgms2 (101712715).
N-Acylsphingosine => Ceramide phosphoethanolamine. Phosphatidylethanolamine + N-Acylsphingosine <=> Ceramide phosphoethanolamine + 1,2-Diacyl-sn-glycerol (R13541, EC 2.7.8.48). Catalysed by sphingomyelin synthase / ceramide phosphoethanolamine synthase / phosphatidylethanolamine phospholipase C: Sgms1, Sgms2.
Digalactosylceramide => Galactosylceramide. Digalactosylceramide + H2O <=> Galactosylceramide + D-Galactose (R04019, EC 3.2.1.22). Catalysed by alpha-galactosidase: Gla (101713601).
Sulfatide => Galactosylceramide. Sulfatide + H2O <=> Galactosylceramide + Sulfate (R04856, EC 3.1.6.8). Catalysed by arylsulfatase A: Arsa (101722754).
Digalactosylceramide => Digalactosylceramide sulfate. 3'-Phosphoadenylyl sulfate + Digalactosylceramide <=> Adenosine 3',5'-bisphosphate + Digalactosylceramide sulfate (R05105, EC 2.8.2.11). Catalysed by galactosylceramide sulfotransferase: Gal3st1.
Sphingosine => N-Acylsphingosine. Acyl-CoA + Sphingosine <=> CoA + N-Acylsphingosine (R01496, EC 2.3.1.291, 2.3.1.297, 2.3.1.298, 2.3.1.299). Catalysed by sphingoid base N-stearoyltransferase: Cers1; sphingoid base N-palmitoyltransferase: Cers6, Cers5; very-long-chain ceramide synthase: Cers2, Cers4; very-long-chain ceramide synthase / ultra-long-chain ceramide synthase: Cers3.
Sphingosine => Psychosine. UDP-alpha-D-galactose + Sphingosine <=> UDP + Psychosine (R01928, EC 2.4.1.47). Catalysed by ceramide galactosyltransferase: Ugt8.
Psychosine => Sphingosine. Psychosine + H2O <=> D-Galactose + Sphingosine (R13179, EC 3.2.1.46). Catalysed by galactosylceramidase: Galc.
Glucosylceramide => N-Acylsphingosine. Glucosylceramide + H2O <=> D-Glucose + N-Acylsphingosine (R01498, EC 3.2.1.45). Catalysed by glucosylceramidase: Gba1 (101704109); non-lysosomal glucosylceramidase: Gba2 (101719027).
Lactosylceramide => Glucosylceramide. Lactosylceramide + H2O <=> Glucosylceramide + D-Galactose (R03355, EC 3.2.1.23). Catalysed by beta-galactosidase: Glb1 (101712908).
Lactosylceramide => Lactosylceramide sulfate. 3'-Phosphoadenylyl sulfate + Lactosylceramide <=> Adenosine 3',5'-bisphosphate + Lactosylceramide sulfate (R12960, EC 2.8.2.11). Catalysed by galactosylceramide sulfotransferase: Gal3st1.
Lactosylceramide sulfate => Lactosylceramide. Lactosylceramide sulfate + H2O <=> Lactosylceramide + Sulfate (R12961, EC 3.1.6.8). Catalysed by arylsulfatase A: Arsa.
Lactosylceramide sulfate => Gangliotriaosylceramide-II3 sulfate. UDP-N-acetyl-D-galactosamine + Lactosylceramide sulfate <=> UDP + Gangliotriaosylceramide-II3 sulfate (R12962, EC 2.4.1.92). Catalysed by (N-Acetylneuraminyl)-galactosylglucosylceramide N-acetylgalactosaminyltransferase: B4galnt1 (101705101).
Gangliotriaosylceramide-II3 sulfate => Lactosylceramide sulfate. Gangliotriaosylceramide-II3 sulfate + H2O <=> Lactosylceramide sulfate + N-Acetyl-D-galactosamine (R12963, EC 3.2.1.52). Catalysed by hexosaminidase: Hexb (101713145), Hexa (101718368).
Sphingosine 1-phosphate => Sphingosine. Sphingosine 1-phosphate + H2O <=> Sphingosine + Orthophosphate (R06521, EC 3.1.3.4). Catalysed by phospholipid phosphatase: Plpp1, Plpp2, Plpp3; sphingosine-1-phosphate phosphatase 1: Sgpp1, 101698443, 101697333; sphingosine-1-phosphate phosphotase 2: Sgpp2.
GM4 => Galactosylceramide. Galactosylceramide + N-Acetylneuraminate <=> GM4 + H2O (R04018, EC 3.2.1.18). Catalysed by sialidase-1: Neu1 (101699194); sialidase-2/3/4: Neu3 (101704883), Neu2 (101698605), Neu4 (101724302).
Globoside => alpha-D-Galactosyl-(1->4)-beta-D-galactosyl-(1->4)-beta-D-glucosyl-(1<->1)-ceramide. alpha-D-Galactosyl-(1->4)-beta-D-galactosyl-(1->4)-beta-D-glucosyl-(1<->1)-ceramide + N-Acetyl-D-galactosamine <=> Globoside + H2O (R04184, EC 3.2.1.52). Catalysed by hexosaminidase: Hexb, Hexa.
alpha-D-Galactosyl-(1->4)-beta-D-galactosyl-(1->4)-beta-D-glucosyl-(1<->1)-ceramide => Lactosylceramide. alpha-D-Galactosyl-(1->4)-beta-D-galactosyl-(1->4)-beta-D-glucosyl-(1<->1)-ceramide + H2O <=> D-Galactose + Lactosylceramide (R03618, EC 3.2.1.22). Catalysed by alpha-galactosidase: Gla.
D-Galactosyl-N-acetyl-D-galactosaminyl-(N-acetylneuraminyl)-D-galactosyl-D-glucosylceramide => N-Acetyl-D-galactosaminyl-(N-acetylneuraminyl)-D-galactosyl-D-glucosylceramide. D-Galactosyl-N-acetyl-D-galactosaminyl-(N-acetylneuraminyl)-D-galactosyl-D-glucosylceramide + H2O <=> N-Acetyl-D-galactosaminyl-(N-acetylneuraminyl)-D-galactosyl-D-glucosylceramide + D-Galactose (R04633, EC 3.2.1.23). Catalysed by beta-galactosidase: Glb1.
N-Acetyl-D-galactosaminyl-(N-acetylneuraminyl)-D-galactosyl-D-glucosylceramide => GM3. N-Acetyl-D-galactosaminyl-(N-acetylneuraminyl)-D-galactosyl-D-glucosylceramide + H2O <=> GM3 + N-Acetyl-D-galactosamine (R04586, EC 3.2.1.52). Catalysed by hexosaminidase: Hexb, Hexa.
GM3 => Lactosylceramide. Lactosylceramide + N-Acetylneuraminate <=> GM3 + H2O (R03491, EC 3.2.1.18). Catalysed by sialidase-1: Neu1; sialidase-2/3/4: Neu3, Neu2, Neu4.
GA1 => GA2. GA1 + H2O <=> GA2 + D-Galactose (R05112, EC 3.2.1.23). Catalysed by beta-galactosidase: Glb1.
GA2 => Lactosylceramide. GA2 + H2O <=> Lactosylceramide + N-Acetyl-D-galactosamine (R03492, EC 3.2.1.52). Catalysed by hexosaminidase: Hexb, Hexa.
D-Glucosylsphingosine => Sphingosine. D-Glucosylsphingosine + H2O <=> D-Glucose + Sphingosine (R13178, EC 3.2.1.45). Catalysed by glucosylceramidase: Gba1; non-lysosomal glucosylceramidase: Gba2.

## Other genes on the map
Gm2a (101706300): GM2 ganglioside activator [K12383]
Psap (101722989): prosaposin [K12382]
Psapl1 (106009578): prosaposin-like 1 [K12382]

## Compounds on the reference map, across all species
L-Serine; Palmitoyl-CoA; N-Acylsphingosine; Sphingosine; Ethanolamine phosphate; Sphingomyelin; Sphinganine; Sphinganine 1-phosphate; Glucosylceramide; Lactosylceramide; Psychosine; Galactosylceramide; 3-Dehydrosphinganine; Ceramide 1-phosphate; D-Glucosylsphingosine; Globoside; Lactosylceramide sulfate; Sphingosyl-phosphocholine; GM3; alpha-D-Galactosyl-(1->4)-beta-D-galactosyl-(1->4)-beta-D-glucosyl-(1<->1)-ceramide; N-Acetyl-D-galactosaminyl-(N-acetylneuraminyl)-D-galactosyl-D-glucosylceramide; D-Galactosyl-N-acetyl-D-galactosaminyl-(N-acetylneuraminyl)-D-galactosyl-D-glucosylceramide; Ceramide 2-aminoethylphosphonate; Ceramide phosphoethanolamine; Sphingosine 1-phosphate; Sulfatide; Digalactosylceramide; Digalactosylceramide sulfate; GM4; GA2; GA1; Dihydroceramide; Phytosphingosine; Phytoceramide; Gangliotriaosylceramide-II3 sulfate

This pathway is Sphingolipid metabolism - Heterocephalus glaber (naked mole-rat).
KEGG pathway hgl00600
Class: Metabolism > Lipid metabolism

## Modules complete in this genome
Lactosylceramide biosynthesis (M00066)
Sphingosine biosynthesis (M00099)
Sphingosine degradation (M00100)
Sulfoglycolipids biosynthesis, ceramide/1-alkyl-2-acylglycerol => sulfatide/seminolipid (M00067)
Ceramide biosynthesis (M00094)

## Related pathways
Glycine, serine and threonine metabolism; Glycosphingolipid biosynthesis - lacto and neolacto series; Glycosphingolipid biosynthesis - globo and isoglobo series; Glycosphingolipid biosynthesis - ganglio series
